Type IV secretion system in Rhodovastum atsumiense G2-11

Genome GCF_937425535.1 (Alphaproteobacteria); 11 of 18 orthologous groups present.

- VirB1, Type IV secretion system lytic transglycosylase VirB1 (COG6031): NBY65_RS33005 (WP_250266057.1, 189 aa)
- VirB3, Type IV secretion system core protein VirB3 (COG3702): NBY65_RS33015 (WP_162530768.1, 106 aa)
- VirB4, Type IV secretion system ATPase VirB4 (COG3451): NBY65_RS30695 (WP_150045306.1, 816 aa), NBY65_RS33020 (WP_162530769.1, 795 aa)
- VirB6, Type IV secretion/DNA transfer system core protein VirB6, VirB6//TrbL family (COG3704): NBY65_RS33030 (WP_150043419.1, 298 aa)
- VirB8, Type IV secretion/DNA transfer system core protein VirB8 (COG3736): NBY65_RS33035 (WP_162530770.1, 253 aa)
- VirB9, Type IV secretion/DNA transfer system protein VirB9/TraO/TrbG/CagX (COG3504): NBY65_RS33040 (WP_239002988.1, 320 aa)
- VirB10, Type IV secretion/DNA transfer system protein VirB10/TraF (COG2948): NBY65_RS16870 (WP_250265688.1, 414 aa), NBY65_RS33045 (WP_150043425.1, 364 aa)
- VirB11, Type IV secretion system ATPase VirB11/Archaellum biosynthesis ATPase ArlI/FlaI (COG0630): NBY65_RS33050 (WP_150043427.1, 345 aa)
- VirD4, Type IV secretion/DNA transfer system ATPase VirD4/TraG/TraD (COG3505): NBY65_RS30615 (WP_250265991.1, 646 aa), NBY65_RS31375 (WP_150045211.1, 646 aa), NBY65_RS33055 (WP_250266058.1, 732 aa)
- VirJ, Type IV secretion/DNA transfer system protein VirJ (COG3946): NBY65_RS11655 (WP_150040075.1, 427 aa)
- TraF, Type IV secretion/DNA transfer system protease TraF (COG4959): NBY65_RS30685 (WP_150045304.1, 178 aa)
Not found in this genome: VirB2 (COG3838), VirB5 (COG6032), VirB7 (COG6033), VirD2 (COG3843), TrbD (COG5268), TrbF (COG3701), TrbL (COG3846)
